Organism: Methanosarcina acetivorans C2A, genome GCF_000007345.1 (Euryarchaeota); 2 of 12 orthologous groups of one pathway present.

- TadC, Flp/Tad pilus assembly platform protein TadC (COG2064): MA_RS16205 (WP_011023036.1, 383 aa)
- TadD, Flp/Tad pilus assembly pilotin TadD, contains TPR repeats (COG5010): MA_RS08380 (WP_011021623.1, 1885 aa)
Not found in this genome: CpaA (COG4960), CpaB (COG3745), CpaC (COG4964), CpaE (COG4963), CpaF (COG4962), Flp (COG3847), RcpB (COG6008), TadB (COG4965), TadE (COG4961), TadF (COG6007)

Pathway or system: Flp/Tad pili.
